FAD biosynthesis in Bifidobacterium apousia

Class: Cofactor biosynthesis. Proteins placed by automatic annotation (unreviewed entries).

Sub-pathway: FAD from FMN
Step 1 of 1: FAD synthase (EC 2.7.7.2); riboflavin kinase (EC 2.7.1.26). Genes: FPK30_02025 (A0A556R5V4)
  FMN + ATP + H(+) = FAD + diphosphate [RHEA:17237]
  riboflavin + ATP = FMN + ADP + H(+) [RHEA:14357]
